Nutrient uptake > metal homeostasis > iron > iron storage > iron transporter (VIT)
Chlamydomonas reinhardtii, MapMan bin assignment (PLAZA 5.0)

Identifier: 25.4.2.4.3
Parent bin: Nutrient uptake > metal homeostasis > iron > iron storage

Genes assigned to this bin (2):
- CHLRE_02g099500v5 (uncharacterized protein)
- CHLRE_02g107550v5 (uncharacterized protein)
